Pathway: Biotin metabolism - Methylovulum psychrotolerans
KEGG pathway mpsy00780
Organism: Methylovulum psychrotolerans (Prokaryotes > Bacteria > other Gammaproteobacteria > Methylovulum)
The steps and any description are KEGG's general ones. This genome's genes are matched to them by orthology.
Class: Metabolism > Metabolism of cofactors and vitamins

Pimeloyl-ACP biosynthesis, BioC-BioH pathway, malonyl-ACP => pimeloyl-ACP (module M00572, complete in this genome):
1) Malonyl-[acyl-carrier protein] => Malonyl-[acp] methyl ester. S-Adenosyl-L-methionine + Malonyl-[acyl-carrier protein] <=> S-Adenosyl-L-homocysteine + Malonyl-[acp] methyl ester (R09543, EC 2.1.1.197). Catalysed by malonyl-CoA O-methyltransferase: bioC (CEK71_18740).
2) Malonyl-[acp] methyl ester => 3-Ketoglutaryl-[acp] methyl ester. Malonyl-[acp] methyl ester + Malonyl-[acyl-carrier protein] <=> 3-Ketoglutaryl-[acp] methyl ester + CO2 + Acyl-carrier protein (R10115, EC 2.3.1.179, 2.3.1.41). Catalysed by 3-oxoacyl-[acyl-carrier-protein] synthase I: CEK71_12545; 3-oxoacyl-[acyl-carrier-protein] synthase II: fabF (CEK71_17180).
3) 3-Ketoglutaryl-[acp] methyl ester => 3-Hydroxyglutaryl-[acp] methyl ester. 3-Ketoglutaryl-[acp] methyl ester + NADPH + H+ <=> 3-Hydroxyglutaryl-[acp] methyl ester + NADP+ (R10116, EC 1.1.1.100). Catalysed by 3-oxoacyl-[acyl-carrier protein] reductase: CEK71_02815, fabG (CEK71_17170).
4) 3-Hydroxyglutaryl-[acp] methyl ester => Enoylglutaryl-[acp] methyl ester. 3-Hydroxyglutaryl-[acp] methyl ester <=> Enoylglutaryl-[acp] methyl ester + H2O (R10117, EC 4.2.1.59). Catalysed by 3-hydroxyacyl-[acyl-carrier-protein] dehydratase: fabZ (CEK71_14950).
5) Enoylglutaryl-[acp] methyl ester => Glutaryl-[acp] methyl ester. Enoylglutaryl-[acp] methyl ester + NADPH + H+ <=> Glutaryl-[acp] methyl ester + NADP+ (R10118, EC 1.3.1.10). Catalysed by enoyl-[acyl-carrier protein] reductase I: CEK71_09420.
6) Glutaryl-[acp] methyl ester => 3-Ketopimeloyl-[acp] methyl ester. Glutaryl-[acp] methyl ester + Malonyl-[acyl-carrier protein] <=> 3-Ketopimeloyl-[acp] methyl ester + CO2 + Acyl-carrier protein (R10119, EC 2.3.1.179, 2.3.1.41). Catalysed by 3-oxoacyl-[acyl-carrier-protein] synthase I: CEK71_12545; 3-oxoacyl-[acyl-carrier-protein] synthase II: fabF.
7) 3-Ketopimeloyl-[acp] methyl ester => 3-Hydroxypimeloyl-[acp] methyl ester. 3-Ketopimeloyl-[acp] methyl ester + NADPH + H+ <=> 3-Hydroxypimeloyl-[acp] methyl ester + NADP+ (R10120, EC 1.1.1.100). Catalysed by 3-oxoacyl-[acyl-carrier protein] reductase: CEK71_02815, fabG.
8) 3-Hydroxypimeloyl-[acp] methyl ester => Enoylpimeloyl-[acp] methyl ester. 3-Hydroxypimeloyl-[acp] methyl ester <=> Enoylpimeloyl-[acp] methyl ester + H2O (R10121, EC 4.2.1.59). Catalysed by 3-hydroxyacyl-[acyl-carrier-protein] dehydratase: fabZ.
9) Enoylpimeloyl-[acp] methyl ester => Pimeloyl-[acyl-carrier protein] methyl ester. Enoylpimeloyl-[acp] methyl ester + NADPH + H+ <=> Pimeloyl-[acyl-carrier protein] methyl ester + NADP+ (R10122, EC 1.3.1.10). Catalysed by enoyl-[acyl-carrier protein] reductase I: CEK71_09420.
10) Pimeloyl-[acyl-carrier protein] methyl ester => Pimeloyl-[acyl-carrier protein]. Pimeloyl-[acyl-carrier protein] methyl ester + H2O <=> Pimeloyl-[acyl-carrier protein] + Methanol (R09725, EC 3.1.1.85). Catalysed by pimeloyl-[acyl-carrier protein] methyl ester esterase: bioH (CEK71_18735).

Biotin biosynthesis, pimeloyl-ACP/CoA => biotin (module M00123, complete in this genome):
1) Pimeloyl-[acyl-carrier protein] => 8-Amino-7-oxononanoate. Pimeloyl-[acyl-carrier protein] + L-Alanine <=> 8-Amino-7-oxononanoate + Acyl-carrier protein + CO2 (R10124, EC 2.3.1.47). Catalysed by 8-amino-7-oxononanoate synthase: bioF (CEK71_18725), CEK71_04330.
2) New starting compound: Pimeloyl-CoA => 8-Amino-7-oxononanoate. Pimeloyl-CoA + L-Alanine <=> 8-Amino-7-oxononanoate + CoA + CO2 (R03210, EC 2.3.1.47). Catalysed by 8-amino-7-oxononanoate synthase: bioF, CEK71_04330.
3) 8-Amino-7-oxononanoate => 7,8-Diaminononanoate. S-Adenosyl-L-methionine + 8-Amino-7-oxononanoate <=> S-Adenosyl-4-methylthio-2-oxobutanoate + 7,8-Diaminononanoate (R03231, EC 2.6.1.62). Catalysed by adenosylmethionine---8-amino-7-oxononanoate aminotransferase: CEK71_12560.
4) 7,8-Diaminononanoate => Dethiobiotin. ATP + 7,8-Diaminononanoate + CO2 <=> ADP + Orthophosphate + Dethiobiotin (R03182, EC 6.3.3.3). Catalysed by dethiobiotin synthetase: bioD (CEK71_18745).
5) Dethiobiotin => Biotin. Dethiobiotin + Sulfur donor + 2 S-Adenosyl-L-methionine + 2 e- + 2 H+ <=> Biotin + 2 L-Methionine + 2 5'-Deoxyadenosine (R01078, EC 2.8.1.6). Catalysed by biotin synthase: bioB (CEK71_21650).

Further reactions:
  8-Amino-7-(carboxyamino)nonanoate => Dethiobiotin. 8-Amino-7-(carboxyamino)nonanoate + ATP <=> Dethiobiotin + ADP + Orthophosphate (R12934, EC 6.3.3.3). Catalysed by dethiobiotin synthetase: bioD.
  Biotin => Biotinyl-5'-AMP. ATP + Biotin <=> Diphosphate + Biotinyl-5'-AMP (R01074, EC 6.3.4.15). Catalysed by BirA family transcriptional regulator, biotin operon repressor / biotin---[acetyl-CoA-carboxylase] ligase: CEK71_00195.
  Biotinyl-5'-AMP => Holo-[carboxylase]. Biotinyl-5'-AMP + Apo-[carboxylase] <=> AMP + Holo-[carboxylase] (R05145, EC 6.3.4.15). Catalysed by BirA family transcriptional regulator, biotin operon repressor / biotin---[acetyl-CoA-carboxylase] ligase: CEK71_00195.

Modules complete in this genome:
  Biotin biosynthesis, pimeloyl-ACP/CoA => biotin (M00123)
  Pimeloyl-ACP biosynthesis, BioC-BioH pathway, malonyl-ACP => pimeloyl-ACP (M00572)
